Glyoxylate and dicarboxylate metabolism in Lentilactobacillus kefiri
Subsystem of Lactobacillus kefiri strain OG2 (Tjmoutinho/Lactobacillus), a genome-scale metabolic model of Lentilactobacillus kefiri. It holds 8 reactions and 6 genes.
The model file names no subsystems; reactions are grouped by the subsystem or pathway that their identifiers have in BiGG, VMH, KEGG or MetaCyc, so a group may be only a fragment of its pathway.

reaction | equation | compartment | EC | gene rule | PMID
(R)-Glycerate:NAD+ oxidoreductase | NAD + Glycerate ⇌ NADH + H+ + Tartronate semialdehyde | cytosol | 1.1.1.60 | 33962_._5_._peg_._2363 or 33962_._5_._peg_._2363 | -
(R)-Glycerate:NADP+ oxidoreductase | NADP + Glycerate ⇌ NADPH + H+ + Tartronate semialdehyde | cytosol | 1.1.1.60 | 33962_._5_._peg_._2363 or 33962_._5_._peg_._2363 | -
Glycolate:NADP+ oxidoreductase | NADP + Glycolate ⇌ NADPH + Glyoxalate + H+ | cytosol | 1.1.1.26, 1.1.1.79 | 33962_._5_._peg_._1362 and 33962_._5_._peg_._1362 | -
Glycolate:NAD+ oxidoreductase | NAD + Glycolate ⇌ NADH + Glyoxalate + H+ | cytosol | 1.1.1.26, 1.1.1.29, 1.1.99.14 | (33962_._5_._peg_._1362 and 33962_._5_._peg_._1362) or 33962_._5_._peg_._1362 | -
4-hydroxy-2-oxoglutarate glyoxylate-lyase (pyruvate-forming) | 4-Hydroxy-2-oxoglutarate ⇌ Pyruvate + Glyoxalate | cytosol | 4.1.3.16, 4.1.3.42 | (33962_._5_._peg_._2230 and 33962_._5_._peg_._2230) or 33962_._5_._peg_._2230 | -
Oxalate:CoA ligase (AMP-forming) | ATP + CoA + Oxalate ⇌ PPi + AMP + Oxalyl-CoA | cytosol | 6.2.1.8 | 33962_._5_._peg_._1591 | -
glycine synthase | NAD + Glycine + Tetrahydrofolate ⇌ NADH + CO2 + NH3 + 5-10-Methylenetetrahydrofolate | cytosol | 1.4.4.2, 1.8.1.4, 2.1.2.10 | 33962_._5_._peg_._2702 | -
hydroxypyruvate carboxy-lyase (glycolaldehyde-forming) | H+ + Hydroxypyruvate ⇌ CO2 + Glycolaldehyde | cytosol | 4.1.1.40 | 33962_._5_._peg_._930 | -